Tetrahydrofolate biosynthesis in Knoellia koreensis

Class: Cofactor biosynthesis. Proteins placed by automatic annotation (unreviewed entries).

Sub-pathway: 2-amino-4-hydroxy-6-hydroxymethyl-7,8-dihydropteridine diphosphate from 7,8-dihydroneopterin triphosphate
Step 4 of 4: 2-amino-4-hydroxy-6-hydroxymethyldihydropteridine diphosphokinase (EC 2.7.6.3); dihydroneopterin aldolase (EC 4.1.2.25). Genes: folK (HJG52_16905, A0A849HLX6)
  6-hydroxymethyl-7,8-dihydropterin + ATP = (7,8-dihydropterin-6-yl)methyl diphosphate + AMP + H(+) [RHEA:11412]
  7,8-dihydroneopterin = 6-hydroxymethyl-7,8-dihydropterin + glycolaldehyde [RHEA:10540]

Sub-pathway: 5,6,7,8-tetrahydrofolate from 7,8-dihydrofolate
Step 1 of 1: dihydrofolate reductase (EC 1.5.1.3). Genes: HJG52_08435 (A0A849HHI2)
  (6S)-5,6,7,8-tetrahydrofolate + NADP(+) = 7,8-dihydrofolate + NADPH + H(+) [RHEA:15009]
